One subsystem of Gut microbiome atlas model msp_0238, a genome-scale metabolic model of unclassified Lachnospiraceae (metagenomic species pangenome msp_0238): 11 reactions.
The model file names no subsystems; reactions are grouped by the subsystem or pathway that their identifiers have in BiGG, VMH, KEGG or MetaCyc, so a group may be only a fragment of its pathway.

1. Propinol adenylate:CoA ligase (AMP-forming), EC 6.2.1.1, 6.2.1.17
   CoA + Propionyladenylate -> AMP + Propionyl-CoA  (cytosol)

2. acetyl-CoA:phosphate acetyltransferase, EC 2.3.1.8
   Phosphate + H+ + Propionyl-CoA <-> CoA + Propionyl phosphate  (cytosol)

3. ATP:acetate phosphotransferase, EC 2.7.2.1, 2.7.2.15
   ADP + Propionyl phosphate -> ATP + H+ + Propionate  (cytosol)

4. Propanoyl-CoA:(acceptor) 2,3-oxidoreductase, EC 1.3.99.3
   Propionyl-CoA + Electron-transferring flavoprotein <-> Acrylyl-CoA + Reduced electron-transferring flavoprotein  (cytosol)

5. 2-oxobutanoate:ferredoxin 2-oxidoreductase (CoA-propanoylating), EC 1.2.7.1, 1.2.7.2
   CoA + 2-Oxobutyrate + 2 Oxidizedferredoxin <-> CO2 + 2 H+ + Propionyl-CoA + 2 Reducedferredoxin  (cytosol)

6. 2-Hydroxybutyrate:NAD+ oxidoreductase, EC 1.1.1.27
   NADH + H+ + 2-Oxobutyrate -> NAD + 2-Hydroxybutyrate  (cytosol)

7. Glycerone-phosphate phospho-lyase, EC 4.2.3.3
   Glycerone-phosphate -> Phosphate + H+ + 2-Oxopropanal  (cytosol)

8. Propanoate:CoA ligase (AMP-forming), EC 6.2.1.1, 6.2.1.17
   PPi + Propionyladenylate -> ATP + H+ + Propionate  (cytosol)

9. Propane-1,2-diol:NAD+ oxidoreductase, EC 1.1.1.77
   NADH + H+ + L-Lactaldehyde -> NAD + 1,2-Propanediol  (cytosol)

10. Propane-1,3-diol:NAD+ 1-oxidoreductase, EC 1.1.1.202
   NADH + H+ + Propanal -> NAD + Optal  (cytosol)

11. Acetyl-CoA:formate C-acetyltransferase, EC 2.3.1.54
   CoA + 2-Oxobutyrate -> Formate + Propionyl-CoA  (cytosol)

Subsystem: Propanoate metabolism